One subsystem of KBase model GCF_000219105.1, a genome-scale metabolic model of Corallococcus macrosporus: 17 reactions and 19 genes.
The model file names no subsystems; reactions are grouped by the subsystem or pathway that their identifiers have in BiGG, VMH, KEGG or MetaCyc, so a group may be only a fragment of its pathway.

- NAD + (S)-3-Hydroxyhexadecanoyl-CoA <=> NADH + H+ + 3-Oxopalmitoyl-CoA in the cytosol. (S)-3-Hydroxyhexadecanoyl-CoA:NAD+ oxidoreductase (EC 1.1.1.211, 1.1.1.35), encoded by LILAB_RS11255 and LILAB_RS26790 and LILAB_RS34120 and LILAB_RS33105.
- Acetyl-CoA + Myristoyl-CoA <=> CoA + 3-Oxopalmitoyl-CoA in the cytosol. myristoyl-CoA:acetylCoA C-myristoyltransferase (EC 2.3.1.155, 2.3.1.16), encoded by LILAB_RS11250 or (LILAB_RS25665 and LILAB_RS36165 and LILAB_RS26750 and LILAB_RS16525 and LILAB_RS33100 and LILAB_RS22155 and LILAB_RS14240 and LILAB_RS34125).
- Acetyl-CoA + Hexanoyl-CoA <=> CoA + 3-Oxooctanoyl-CoA in the cytosol. Hexanoyl-CoA:acetyl-CoA C-acyltransferase (EC 2.3.1.16), encoded by LILAB_RS11250 or (LILAB_RS25665 and LILAB_RS16525 and LILAB_RS26750 and LILAB_RS33100 and LILAB_RS34125 and LILAB_RS22155 and LILAB_RS14240 and LILAB_RS36165).
- NAD + (S)-Hydroxyoctanoyl-CoA <=> NADH + H+ + 3-Oxooctanoyl-CoA in the cytosol. (S)-Hydroxyoctanoyl-CoA:NAD+ oxidoreductase (EC 1.1.1.211, 1.1.1.35), encoded by LILAB_RS11255 and LILAB_RS26790 and LILAB_RS34120 and LILAB_RS33105.
- (S)-Hydroxydecanoyl-CoA <=> H2O + (2E)-Decenoyl-CoA in the cytosol. (S)-Hydroxydecanoyl-CoA hydro-lyase (EC 4.2.1.17, 4.2.1.74), encoded by LILAB_RS34665 and LILAB_RS11220 and LILAB_RS10405 and LILAB_RS34865 and LILAB_RS34120 and LILAB_RS13245 and LILAB_RS17625.
- (S)-3-Hydroxydodecanoyl-CoA <=> H2O + (2E)-Dodecenoyl-CoA in the cytosol. (S)-3-Hydroxydodecanoyl-CoA hydro-lyase (EC 4.2.1.17, 4.2.1.74), encoded by LILAB_RS34665 and LILAB_RS11220 and LILAB_RS10405 and LILAB_RS34865 and LILAB_RS34120 and LILAB_RS13245 and LILAB_RS17625.
- NAD + (S)-3-Hydroxytetradecanoyl-CoA <=> NADH + H+ + 3-Oxotetradecanoyl-CoA in the cytosol. (S)-3-Hydroxytetradecanoyl-CoA:NAD+ oxidoreductase (EC 1.1.1.211, 1.1.1.35), encoded by LILAB_RS11255 and LILAB_RS26790 and LILAB_RS34120 and LILAB_RS33105.
- Acetyl-CoA + Lauroyl-CoA <=> CoA + 3-Oxotetradecanoyl-CoA in the cytosol. Lauroyl-CoA:acetyl-CoA C-acyltransferase (EC 2.3.1.16), encoded by LILAB_RS11250 or (LILAB_RS25665 and LILAB_RS16525 and LILAB_RS26750 and LILAB_RS33100 and LILAB_RS34125 and LILAB_RS22155 and LILAB_RS14240 and LILAB_RS36165).
- (S)-3-Hydroxyhexadecanoyl-CoA <=> H2O + (2E)-Hexadecenoyl-CoA in the cytosol. (S)-3-Hydroxyhexadecanoyl-CoA hydro-lyase (EC 4.2.1.17, 4.2.1.74), encoded by LILAB_RS34665 and LILAB_RS11220 and LILAB_RS10405 and LILAB_RS34865 and LILAB_RS34120 and LILAB_RS13245 and LILAB_RS17625.
- NAD + (S)-Hydroxydecanoyl-CoA <=> NADH + H+ + 3-Oxodecanoyl-CoA in the cytosol. (S)-Hydroxydecanoyl-CoA:NAD+ oxidoreductase (EC 1.1.1.211, 1.1.1.35), encoded by LILAB_RS11255 and LILAB_RS26790 and LILAB_RS34120 and LILAB_RS33105.
- Acetyl-CoA + Octanoyl-CoA <=> CoA + 3-Oxodecanoyl-CoA in the cytosol. Octanoyl-CoA:acetyl-CoA C-acyltransferase (EC 2.3.1.16), encoded by LILAB_RS11250 or (LILAB_RS25665 and LILAB_RS16525 and LILAB_RS26750 and LILAB_RS33100 and LILAB_RS34125 and LILAB_RS22155 and LILAB_RS14240 and LILAB_RS36165).
- (S)-Hydroxyoctanoyl-CoA <=> H2O + (2E)-Octenoyl-CoA in the cytosol. (S)-Hydroxyoctanoyl-CoA hydro-lyase (EC 4.2.1.17, 4.2.1.74), encoded by LILAB_RS34665 and LILAB_RS11220 and LILAB_RS10405 and LILAB_RS34865 and LILAB_RS34120 and LILAB_RS13245 and LILAB_RS17625.
- Acetyl-CoA + Decanoyl-CoA <=> CoA + 3-Oxododecanoyl-CoA in the cytosol. Decanoyl-CoA:acetyl-CoA C-acyltransferase (EC 2.3.1.16), encoded by LILAB_RS11250 or (LILAB_RS16525 and LILAB_RS25665 and LILAB_RS26750 and LILAB_RS33100 and LILAB_RS34125 and LILAB_RS22155 and LILAB_RS14240 and LILAB_RS36165).
- NAD + (S)-3-Hydroxydodecanoyl-CoA <=> NADH + H+ + 3-Oxododecanoyl-CoA in the cytosol. (S)-3-Hydroxydodecanoyl-CoA:NAD+ oxidoreductase (EC 1.1.1.211, 1.1.1.35), encoded by LILAB_RS11255 and LILAB_RS26790 and LILAB_RS34120 and LILAB_RS33105.
- NAD + (S)-Hydroxyhexanoyl-CoA <=> NADH + H+ + 3-Oxohexanoyl-CoA in the cytosol. (S)-Hydroxyhexanoyl-CoA:NAD+ oxidoreductase (EC 1.1.1.211, 1.1.1.35), encoded by LILAB_RS11255 and LILAB_RS26790 and LILAB_RS34120 and LILAB_RS33105.
- Acetyl-CoA + Butyryl-CoA <=> CoA + 3-Oxohexanoyl-CoA in the cytosol. butanoyl-CoA:acetyl-CoA C-butanoyltransferase (EC 2.3.1.16, 2.3.1.9), encoded by LILAB_RS11250 or (LILAB_RS16525 and LILAB_RS36165 and LILAB_RS26750 and LILAB_RS25665 and LILAB_RS33100 and LILAB_RS22155 and LILAB_RS14240 and LILAB_RS34125) or (LILAB_RS25665 and LILAB_RS16525 and LILAB_RS26750 and LILAB_RS36165 and LILAB_RS33100 and LILAB_RS14240 and LILAB_RS34125).
- (S)-3-Hydroxytetradecanoyl-CoA <=> H2O + (2E)-Tetradecenoyl-CoA in the cytosol. (S)-3-Hydroxytetradecanoyl-CoA hydro-lyase (EC 4.2.1.17, 4.2.1.74), encoded by LILAB_RS34665 and LILAB_RS11220 and LILAB_RS10405 and LILAB_RS34865 and LILAB_RS34120 and LILAB_RS13245 and LILAB_RS17625.

Genes: LILAB_RS11255, LILAB_RS26790, LILAB_RS34120, LILAB_RS33105, LILAB_RS11250, LILAB_RS25665, LILAB_RS16525, LILAB_RS26750, LILAB_RS33100, LILAB_RS34125, LILAB_RS22155, LILAB_RS14240, LILAB_RS36165, LILAB_RS34665, LILAB_RS11220, LILAB_RS10405, LILAB_RS34865, LILAB_RS13245, LILAB_RS17625

Subsystem: Fatty acid elongation